FAD biosynthesis in Weissella paramesenteroides ATCC 33313

Class: Cofactor biosynthesis. Proteins placed by automatic annotation (unreviewed entries).

Sub-pathway: FAD from FMN
Step 1 of 1: FAD synthase (EC 2.7.7.2); riboflavin kinase (EC 2.7.1.26). Genes: ribF (HMPREF0877_1271, C5RBC5)
  FMN + ATP + H(+) = FAD + diphosphate [RHEA:17237]
  riboflavin + ATP = FMN + ADP + H(+) [RHEA:14357]
